Pathway: Phosphotransferase system (PTS) - Yokenella regensburgei
KEGG pathway yre02060
Organism: Yokenella regensburgei (Prokaryotes > Bacteria > Enterobacteria > Yokenella)
The steps and any description are KEGG's general ones. This genome's genes are matched to them by orthology.
Class: Environmental Information Processing > Membrane transport

## Interactions and regulation (reference wiring, genes placed by orthology)
  Key: -> activation, -| inhibition, => induced expression, =| repressed expression, --- binding, -+- dissociation, ..> indirect effect, -/- lost interaction, ... state change.
  ptsI -> ptsH (phosphorylation)
  ptsH -> the complex of crr + ptsG; HEC60_00585 [nagE]; the complex of malX/HEC60_06370 [malX]/HEC60_13540 [malX] + crr; crr; the complex of treB + crr; the complex of murP + crr; the complex of chbC/celB/HEC60_21045 [celB] + chbB group (chbB, HEC60_03325 [celA], HEC60_19085 [celA], HEC60_20215 [celA]) + chbA/HEC60_19080 [celC]; HEC60_17255 [mtlA]; the complex of HEC60_04510 [manZ]/HEC60_06025 [manZ] + manY/HEC60_06030 [manY]/HEC60_21380 [manY] + manX/HEC60_21390 [manXa]/HEC60_06020 [manX]; the complex of agaV + HEC60_15150 [agaE] + HEC60_15145 [agaW] + HEC60_15155 [agaF]; HEC60_15155 [agaF]; the complex of HEC60_03635 [srlE] + srlB + srlA; the complex of ulaA/HEC60_10855 [ulaA] + ulaC/HEC60_10865 [ulaC] + ulaB/HEC60_10860 [ulaB]; the complex of HEC60_20740 [dgaB] + HEC60_20745 [dgaA] + HEC60_20730 [dgaD] + HEC60_20735 [dgaC]; HEC60_23555 [ptsG] (phosphorylation)
  The complex of crr + ptsG is linked to D-Glucose 6-phosphate (relation type not given)
  The complex of HEC60_04510 [manZ]/HEC60_06025 [manZ] + manY/HEC60_06030 [manY]/HEC60_21380 [manY] + manX/HEC60_21390 [manXa]/HEC60_06020 [manX] is linked to D-Mannose 6-phosphate (relation type not given)
  HEC60_23555 [ptsG] is linked to D-Glucose 6-phosphate (relation type not given)
  HEC60_00585 [nagE] is linked to N-Acetyl-D-glucosamine 6-phosphate (relation type not given)
  The complex of malX/HEC60_06370 [malX]/HEC60_13540 [malX] + crr is linked to Maltose 6'-phosphate/D-Glucose 6-phosphate (relation type not given)
  crr is linked to Arbutin 6-phosphate/Salicin 6-phosphate/6-Phospho-beta-D-glucosyl-(1,4)-D-glucose (relation type not given)
  HEC60_15155 [agaF] is linked to D-Galactosamine 6-phosphate (relation type not given)
  The complex of agaV + HEC60_15150 [agaE] + HEC60_15145 [agaW] + HEC60_15155 [agaF] is linked to N-Acetyl-D-galactosamine 6-phosphate (relation type not given)
  The complex of murP + crr is linked to N-Acetylmuramic acid 6-phosphate (relation type not given)
  The complex of treB + crr is linked to alpha,alpha'-Trehalose 6-phosphate (relation type not given)
  The complex of HEC60_20740 [dgaB] + HEC60_20745 [dgaA] + HEC60_20730 [dgaD] + HEC60_20735 [dgaC] is linked to D-Glucosaminate-6-phosphate (relation type not given)
  The complex of HEC60_03635 [srlE] + srlB + srlA is linked to Sorbitol 6-phosphate (relation type not given)
  HEC60_17255 [mtlA] is linked to D-Mannitol 1-phosphate (relation type not given)
  The complex of ulaA/HEC60_10855 [ulaA] + ulaC/HEC60_10865 [ulaC] + ulaB/HEC60_10860 [ulaB] is linked to L-Ascorbate 6-phosphate (relation type not given)
  The complex of chbC/celB/HEC60_21045 [celB] + chbB group + chbA/HEC60_19080 [celC] is linked to N,N'-Diacetylchitobiose 6'-phosphate/6-Phospho-beta-D-glucosyl-(1,4)-D-glucose (relation type not given)
  ptsI -> fruB/ptsH (phosphorylation)
  fruB/ptsH -> fruA (phosphorylation)
  D-Glucose is linked to the complex of crr + ptsG (relation type not given)
  D-Mannose is linked to the complex of HEC60_04510 [manZ]/HEC60_06025 [manZ] + manY/HEC60_06030 [manY]/HEC60_21380 [manY] + manX/HEC60_21390 [manXa]/HEC60_06020 [manX] (relation type not given)
  fruK is linked to beta-D-Fructose 1,6-bisphosphate (relation type not given)
  N-Acetyl-D-glucosamine is linked to HEC60_00585 [nagE] (relation type not given)
  Maltose/D-Glucose is linked to the complex of malX/HEC60_06370 [malX]/HEC60_13540 [malX] + crr (relation type not given)
  D-Glucose/D-Glucoside is linked to HEC60_23555 [ptsG] (relation type not given)
  ptsP -> npr (phosphorylation)
  npr -> ptsN (phosphorylation)
  Arbutin/Salicin/Cellobiose is linked to crr (relation type not given)
  N-Acetyl-D-galactosamine is linked to the complex of agaV + HEC60_15150 [agaE] + HEC60_15145 [agaW] + HEC60_15155 [agaF] (relation type not given)
  D-Galactosamine is linked to HEC60_15155 [agaF] (relation type not given)
  Nitrogen is linked to ptsN (relation type not given)
  alpha,alpha-Trehalose is linked to the complex of treB + crr (relation type not given)
  N-Acetylmuramate is linked to the complex of murP + crr (relation type not given)
  D-Sorbitol is linked to the complex of HEC60_03635 [srlE] + srlB + srlA (relation type not given)
  2-Amino-2-deoxy-D-gluconate is linked to the complex of HEC60_20740 [dgaB] + HEC60_20745 [dgaA] + HEC60_20730 [dgaD] + HEC60_20735 [dgaC] (relation type not given)
  Mannitol is linked to HEC60_17255 [mtlA] (relation type not given)
  Ascorbate is linked to the complex of ulaA/HEC60_10855 [ulaA] + ulaC/HEC60_10865 [ulaC] + ulaB/HEC60_10860 [ulaB] (relation type not given)
  Cellobiose/Chitobiose is linked to the complex of chbC/celB/HEC60_21045 [celB] + chbB group + chbA/HEC60_19080 [celC] (relation type not given)

## Genes
  ptsI (HEC60_11430): phosphoenolpyruvate-protein phosphotransferase PtsI [K08483; EC 2.7.3.9]
  ptsH (HEC60_11425): phosphocarrier protein Hpr [K02784]
  HEC60_23555: PTS transporter subunit EIIC [K20118; EC 2.7.1.199]
  crr (HEC60_11435): PTS glucose transporter subunit IIA [K02777; EC 2.7.1.-]
  ptsG (HEC60_02835): PTS glucose transporter subunit IIBC [K02779; EC 2.7.1.199]
  HEC60_00585: PTS transporter subunit EIIC [K02804; EC 2.7.1.193]
  HEC60_06370: PTS maltose transporter subunit IICB [K02791; EC 2.7.1.199, 2.7.1.208]
  HEC60_13540: PTS transporter subunit EIIC [K02791; EC 2.7.1.199, 2.7.1.208]
  malX (HEC60_15175): PTS maltose transporter subunit IICB [K02791; EC 2.7.1.199, 2.7.1.208]
  HEC60_18505: PTS transporter subunit EIIC [K02750; EC 2.7.1.208, 2.7.1.-]
  HEC60_23950: PTS transporter subunit EIIC [K02750; EC 2.7.1.208, 2.7.1.-]
  treB (HEC60_20235): PTS trehalose transporter subunit IIBC [K02819; EC 2.7.1.201]
  murP (HEC60_17615): PTS N-acetylmuramic acid transporter subunit IIBC [K11192; EC 2.7.1.192]
  HEC60_17255: PTS mannitol transporter subunit IICBA [K02800; EC 2.7.1.197]
  chbA (HEC60_04220): PTS N,N'-diacetylchitobiose transporter subunit IIA [K02759; EC 2.7.1.196, 2.7.1.205]
  HEC60_19080: PTS lactose/cellobiose transporter subunit IIA [K02759; EC 2.7.1.196, 2.7.1.205]
  HEC60_03325: PTS cellobiose transporter subunit IIB [K02760; EC 2.7.1.196, 2.7.1.205]
  chbB (HEC60_04210): PTS N,N'-diacetylchitobiose transporter subunit IIB [K02760; EC 2.7.1.196, 2.7.1.205]
  HEC60_19085: PTS sugar transporter subunit IIB [K02760; EC 2.7.1.196, 2.7.1.205]
  HEC60_20215: PTS sugar transporter subunit IIB [K02760; EC 2.7.1.196, 2.7.1.205]
  chbC (HEC60_04215): PTS N,N'-diacetylchitobiose transporter subunit IIC [K02761]
  celB (HEC60_11780): PTS cellobiose transporter subunit IIC [K02761]
  celB (HEC60_20225): PTS cellobiose transporter subunit IIC [K02761]
  HEC60_21045: PTS sugar transporter subunit IIC [K02761]
  HEC60_21390: PTS fructose transporter subunit IIA [K02793; EC 2.7.1.191]
  manX (HEC60_04520): PTS mannose transporter subunit IIAB [K02794; EC 2.7.1.191]
  HEC60_06020: PTS sugar transporter subunit IIB [K02794; EC 2.7.1.191]
  manY (HEC60_04515): PTS mannose transporter subunit IIC [K02795]
  HEC60_06030: PTS sugar transporter subunit IIC [K02795]
  HEC60_21380: PTS sugar transporter subunit IIC [K02795]
  HEC60_04510: PTS mannose transporter subunit IID [K02796]
  HEC60_06025: PTS system mannose/fructose/sorbose family transporter subunit IID [K02796]
  HEC60_15155: PTS sugar transporter subunit IIA [K02744; EC 2.7.1.-]
  agaV (HEC60_15140): PTS N-acetylgalactosamine transporter subunit IIB [K02745; EC 2.7.1.-]
  HEC60_15145: PTS mannose/fructose/sorbose/N-acetylgalactosamine transporter subunit IIC [K02746]
  HEC60_15150: PTS mannose/fructose/sorbose transporter family subunit IID [K02747]
  HEC60_20745: PTS sugar transporter subunit IIA [K17464; EC 2.7.1.203]
  HEC60_20740: PTS system mannose/fructose/N-acetylgalactosamine-transporter subunit IIB [K17465; EC 2.7.1.203]
  HEC60_20735: PTS sugar transporter subunit IIC [K17466]
  HEC60_20730: PTS system mannose/fructose/sorbose family transporter subunit IID [K17467]
  srlB (HEC60_03630): PTS glucitol/sorbitol transporter subunit IIA [K02781; EC 2.7.1.198]
  HEC60_03635: PTS glucitol/sorbitol transporter subunit IIB [K02782; EC 2.7.1.198]
  srlA (HEC60_03640): PTS glucitol/sorbitol transporter subunit IIC [K02783]
  HEC60_10865: PTS sugar transporter subunit IIA [K02821; EC 2.7.1.194]
  ulaC (HEC60_19935): PTS ascorbate transporter subunit IIA [K02821; EC 2.7.1.194]
  HEC60_10860: PTS sugar transporter subunit IIB [K02822; EC 2.7.1.194]
  ulaB (HEC60_19930): PTS ascorbate transporter subunit IIB [K02822; EC 2.7.1.194]
  HEC60_10855: PTS ascorbate transporter subunit IIC [K03475]
  ulaA (HEC60_19925): PTS ascorbate transporter subunit IIC [K03475]
  fruB (HEC60_10385): fused PTS fructose transporter subunit IIA/HPr protein [K11183; EC 2.7.1.202]
  fruA (HEC60_10375): PTS fructose transporter subunit IIBC [K02770; EC 2.7.1.202]
  fruK (HEC60_10380): 1-phosphofructokinase [K00882; EC 2.7.1.56]
  ptsP (HEC60_13735): phosphoenolpyruvate--protein phosphotransferase [K08484; EC 2.7.3.9]
  npr (HEC60_15505): PTS phosphocarrier protein NPr [K08485]
  ptsN (HEC60_15495): PTS IIA-like nitrogen regulatory protein PtsN [K02806; EC 2.7.1.-]
